# "misc > gluco-, galacto- and mannosidases;stress > biotic;secondary metabolism > sulfur-containing > glucosinolates

Organism: Chlamydomonas reinhardtii
Source: MapMan bin assignment (MapMan 3, JGI v5.5)

"misc > gluco-, galacto- and mannosidases;stress > biotic;secondary metabolism > sulfur-containing > glucosinolates > degradation (1):
- CHLRE_03g171050v5 (uncharacterized protein)

Parent bin: "misc > gluco-, galacto- and mannosidases;stress > biotic;secondary metabolism > sulfur-containing
Child terms with annotated genes: "misc > gluco-, galacto- and mannosidases;stress > biotic;secondary metabolism > sulfur-containing > glucosinolates > degradation (1)
